Vitamin B6 metabolism in Selenomonas noxia F0398
Subsystem of AGORA2 Selenomonas noxia F0398, a genome-scale metabolic model of Selenomonas noxia F0398, version 2.01. It holds 7 reactions and 5 genes.

1. Erythrose 4-phosphate dehydrogenase, EC 1.2.1.72
   D-Erythrose 4-phosphate + Water + Nicotinamide adenine dinucleotide <-> 4-Phospho-D-erythronate + 2 proton + Nicotinamide adenine dinucleotide - reduced  (cytosol)
   Genes: HMPREF9432_RS08085

2. Pyridoxine biosynthesis glutamine amidotransferase, EC 2.4.2.-
   Glyceraldehyde 3-phosphate + L-glutamine + D-ribulose 5-phosphate(2-) -> L-glutamate + 3 Water + proton + hydrogenphosphate + Pyridoxal 5-phosphate  (cytosol)

3. O-Phospho-4-hydroxy-L-threonine:2-oxoglutarate aminotransferase, EC 2.6.1.52
   L-glutamate + 2-Oxo-3-hydroxy-4-phosphobutanoate <-> 2-Oxoglutarate + O-Phospho-4-hydroxy-L-threonine  (cytosol)
   Genes: HMPREF9432_RS02970

4. 4-Hydroxy-L-threonine synthase, EC 4.2.3.1
   Water + O-Phospho-4-hydroxy-L-threonine -> 4-Hydroxy-L-threonine + hydrogenphosphate  (cytosol)
   Genes: HMPREF9432_RS00710 or HMPREF9432_RS06545

5. Pyridoxamine Kinase, EC 2.7.1.35
   ATP + Pyridoxamine -> ADP + proton + Pyridoxamine 5-phosphate  (cytosol)
   Genes: HMPREF9432_RS05325

6. Pyridoxal Kinase, EC 2.7.1.35
   ATP + Pyridoxal -> ADP + proton + Pyridoxal 5-phosphate  (cytosol)
   Genes: HMPREF9432_RS05325

7. Pyridoxine Kinase, EC 2.7.1.35
   ATP + Pyridoxine -> ADP + proton + Pyridoxine 5-phosphate  (cytosol)
   Genes: HMPREF9432_RS05325